One subsystem of Photobacterium_phosphoreum_A38_bc82_testmultiplegenomes (TheMEMOLab/SalmonMicrobialGenomeAtlas_SMGA), a genome-scale metabolic model of Photobacterium phosphoreum: 128 reactions and 243 genes (part 1 of 2).

reaction | equation | compartment | EC | gene rule | PMID
4-Hydroxybenzoate transport via proton symport | 4-hydroxybenzoate [extracellular space] + proton [extracellular space] <=> 4-hydroxybenzoate [cytosol] + proton [cytosol] | several | - | Photobacterium_phosphoreum_A38_bc82__testmultiplegenomes.RAST.CDS.3542 or Photobacterium_phosphoreum_A38_bc82__testmultiplegenomes.RAST.CDS.3541 or Photobacterium_phosphoreum_A38_bc82__testmultiplegenomes.RAST.CDS.3540 | -
Acetaldehyde Reversible Transport | Acetaldehyde [extracellular space] <=> Acetaldehyde [cytosol] | several | - | - | -
N-Acetyl-D-glucosamine transport via PEP:Pyr PTS | N-acetyl-D-glucosamine [extracellular space] + Phosphoenolpyruvate [cytosol] => N-acetyl-D-glucosamine 6-phosphate(2-) [cytosol] + Pyruvate [cytosol] | several | - | Photobacterium_phosphoreum_A38_bc82__testmultiplegenomes.RAST.CDS.3453 or Photobacterium_phosphoreum_A38_bc82__testmultiplegenomes.RAST.CDS.1615 or Photobacterium_phosphoreum_A38_bc82__testmultiplegenomes.RAST.CDS.3454 | -
Acetate Reversible Transport via Proton Symport | Acetate [extracellular space] + proton [extracellular space] <=> Acetate [cytosol] + proton [cytosol] | several | - | Photobacterium_phosphoreum_A38_bc82__testmultiplegenomes.RAST.CDS.1175 or Photobacterium_phosphoreum_A38_bc82__testmultiplegenomes.RAST.CDS.1174 | -
Adenosylcobalamin transport via ABC system | Adenosylcobalamin [extracellular space] + ATP [cytosol] + Water [cytosol] => Adenosylcobalamin [cytosol] + ADP [cytosol] + proton [cytosol] + hydrogenphosphate [cytosol] | several | - | Photobacterium_phosphoreum_A38_bc82__testmultiplegenomes.RAST.CDS.1014 or Photobacterium_phosphoreum_A38_bc82__testmultiplegenomes.RAST.CDS.1945 or Photobacterium_phosphoreum_A38_bc82__testmultiplegenomes.RAST.CDS.1013 | -
2-oxoglutarate reversible transport via symport | 2-Oxoglutarate [extracellular space] + proton [extracellular space] <=> 2-Oxoglutarate [cytosol] + proton [cytosol] | several | - | Photobacterium_phosphoreum_A38_bc82__testmultiplegenomes.RAST.CDS.4339 | -
D-alanyl-D-alanine (DalaDala) transport via ABC system | D-Alanyl-D-alanine [extracellular space] + ATP [cytosol] + Water [cytosol] => ADP [cytosol] + D-Alanyl-D-alanine [cytosol] + proton [cytosol] + hydrogenphosphate [cytosol] | several | - | Photobacterium_phosphoreum_A38_bc82__testmultiplegenomes.RAST.CDS.2478 or Photobacterium_phosphoreum_A38_bc82__testmultiplegenomes.RAST.CDS.2476 or Photobacterium_phosphoreum_A38_bc82__testmultiplegenomes.RAST.CDS.2475 | -
L-alanine transport in via proton symport | L-alanine [extracellular space] + proton [extracellular space] => L-alanine [cytosol] + proton [cytosol] | several | - | Photobacterium_phosphoreum_A38_bc82__testmultiplegenomes.RAST.CDS.1913 or Photobacterium_phosphoreum_A38_bc82__testmultiplegenomes.RAST.CDS.987 or Photobacterium_phosphoreum_A38_bc82__testmultiplegenomes.RAST.CDS.988 | -
Alanine-Sodium symporter | L-alanine [extracellular space] + Sodium [extracellular space] <=> L-alanine [cytosol] + Sodium [cytosol] | several | - | Photobacterium_phosphoreum_A38_bc82__testmultiplegenomes.RAST.CDS.1913 or Photobacterium_phosphoreum_A38_bc82__testmultiplegenomes.RAST.CDS.987 or Photobacterium_phosphoreum_A38_bc82__testmultiplegenomes.RAST.CDS.988 | -
arbutin transport via PEP:Pyr PTS | Arbutin [extracellular space] + Phosphoenolpyruvate [cytosol] => Arbutin 6-phosphate [cytosol] + Pyruvate [cytosol] | several | - | Photobacterium_phosphoreum_A38_bc82__testmultiplegenomes.RAST.CDS.1615 or Photobacterium_phosphoreum_A38_bc82__testmultiplegenomes.RAST.CDS.3454 or Photobacterium_phosphoreum_A38_bc82__testmultiplegenomes.RAST.CDS.3453 | -
L-arabinose transport via proton symport | L-arabinose [extracellular space] + proton [extracellular space] <=> L-arabinose [cytosol] + proton [cytosol] | several | - | Photobacterium_phosphoreum_A38_bc82__testmultiplegenomes.RAST.CDS.4581 | -
L-arginine transport via ABC system | L-arginine [extracellular space] + ATP [cytosol] + Water [cytosol] => ADP [cytosol] + L-arginine [cytosol] + proton [cytosol] + hydrogenphosphate [cytosol] | several | 3.6.3.21 | Photobacterium_phosphoreum_A38_bc82__testmultiplegenomes.RAST.CDS.455 or Photobacterium_phosphoreum_A38_bc82__testmultiplegenomes.RAST.CDS.457 or Photobacterium_phosphoreum_A38_bc82__testmultiplegenomes.RAST.CDS.454 or Photobacterium_phosphoreum_A38_bc82__testmultiplegenomes.RAST.CDS.456 | -
Y+Lat2 Utilized Transport | L-arginine [extracellular space] + Ornithine [cytosol] <=> L-arginine [cytosol] + Ornithine [extracellular space] | several | - | Photobacterium_phosphoreum_A38_bc82__testmultiplegenomes.RAST.CDS.582 or Photobacterium_phosphoreum_A38_bc82__testmultiplegenomes.RAST.CDS.1777 or Photobacterium_phosphoreum_A38_bc82__testmultiplegenomes.RAST.CDS.2001 or Photobacterium_phosphoreum_A38_bc82__testmultiplegenomes.RAST.CDS.3973 or Photobacterium_phosphoreum_A38_bc82__testmultiplegenomes.RAST.CDS.2002 | -
putrescine/ornithine antiporter | Ornithine [cytosol] + Putrescine [extracellular space] <=> Ornithine [extracellular space] + Putrescine [cytosol] | several | - | Photobacterium_phosphoreum_A38_bc82__testmultiplegenomes.RAST.CDS.2521 or Photobacterium_phosphoreum_A38_bc82__testmultiplegenomes.RAST.CDS.1236 or Photobacterium_phosphoreum_A38_bc82__testmultiplegenomes.RAST.CDS.2518 or Photobacterium_phosphoreum_A38_bc82__testmultiplegenomes.RAST.CDS.2515 or Photobacterium_phosphoreum_A38_bc82__testmultiplegenomes.RAST.CDS.2514 or Photobacterium_phosphoreum_A38_bc82__testmultiplegenomes.RAST.CDS.1237 or Photobacterium_phosphoreum_A38_bc82__testmultiplegenomes.RAST.CDS.2513 | -
L-asparate transport via proton symport (3 H) | L-aspartate [extracellular space] + 3 proton [extracellular space] => L-aspartate [cytosol] + 3 proton [cytosol] | several | - | Photobacterium_phosphoreum_A38_bc82__testmultiplegenomes.RAST.CDS.165 or Photobacterium_phosphoreum_A38_bc82__testmultiplegenomes.RAST.CDS.2193 | -
Biotin Reversible Transport via Proton Symport | Biotin [extracellular space] + proton [extracellular space] <=> Biotin [cytosol] + proton [cytosol] | several | - | - | -
Calcium transport via proton antiport, irreversible | calcium(2+) [extracellular space] + proton [cytosol] => calcium(2+) [cytosol] + proton [extracellular space] | several | - | Photobacterium_phosphoreum_A38_bc82__testmultiplegenomes.RAST.CDS.2813 | -
Cob(1)alamin transport via ABC system | ATP [cytosol] + Cob(I)alamin [extracellular space] + Water [cytosol] => ADP [cytosol] + Cob(I)alamin [cytosol] + proton [cytosol] + hydrogenphosphate [cytosol] | several | 3.6.3.33 | (Photobacterium_phosphoreum_A38_bc82__testmultiplegenomes.RAST.CDS.2252 or Photobacterium_phosphoreum_A38_bc82__testmultiplegenomes.RAST.CDS.2253) or Photobacterium_phosphoreum_A38_bc82__testmultiplegenomes.RAST.CDS.1945 or Photobacterium_phosphoreum_A38_bc82__testmultiplegenomes.RAST.CDS.1014 or Photobacterium_phosphoreum_A38_bc82__testmultiplegenomes.RAST.CDS.1013 | -
cadmium transport out via ABC system | ATP [cytosol] + Cadmium [cytosol] + Water [cytosol] => ADP [cytosol] + Cadmium [extracellular space] + proton [cytosol] + hydrogenphosphate [cytosol] | several | 3.6.3.3, 3.6.3.46 | Photobacterium_phosphoreum_A38_bc82__testmultiplegenomes.RAST.CDS.3227 or Photobacterium_phosphoreum_A38_bc82__testmultiplegenomes.RAST.CDS.216 or Photobacterium_phosphoreum_A38_bc82__testmultiplegenomes.RAST.CDS.3226 or Photobacterium_phosphoreum_A38_bc82__testmultiplegenomes.RAST.CDS.3228 | -
cellobiose transport via PEPPyr PTS | cellobiose [extracellular space] + Phosphoenolpyruvate [cytosol] => 6-Phospho-beta-D-glucosyl-(1,4)-D-glucose [cytosol] + Pyruvate [cytosol] | several | - | Photobacterium_phosphoreum_A38_bc82__testmultiplegenomes.RAST.CDS.3846 | -
L-cysteinylglycine transport via ABC system | ATP [cytosol] + L-cysteinylglycine [extracellular space] + Water [cytosol] => ADP [cytosol] + L-cysteinylglycine [cytosol] + proton [cytosol] + hydrogenphosphate [cytosol] | several | - | Photobacterium_phosphoreum_A38_bc82__testmultiplegenomes.RAST.CDS.2478 or Photobacterium_phosphoreum_A38_bc82__testmultiplegenomes.RAST.CDS.2476 or Photobacterium_phosphoreum_A38_bc82__testmultiplegenomes.RAST.CDS.2475 | -
choline transport via proton symport, reversible | Choline [extracellular space] + proton [extracellular space] <=> Choline [cytosol] + proton [cytosol] | several | - | Photobacterium_phosphoreum_A38_bc82__testmultiplegenomes.RAST.CDS.247 or (Photobacterium_phosphoreum_A38_bc82__testmultiplegenomes.RAST.CDS.3682 or Photobacterium_phosphoreum_A38_bc82__testmultiplegenomes.RAST.CDS.3427 or Photobacterium_phosphoreum_A38_bc82__testmultiplegenomes.RAST.CDS.4765 or Photobacterium_phosphoreum_A38_bc82__testmultiplegenomes.RAST.CDS.3681 or Photobacterium_phosphoreum_A38_bc82__testmultiplegenomes.RAST.CDS.3683 or Photobacterium_phosphoreum_A38_bc82__testmultiplegenomes.RAST.CDS.561) | -
Chitobiose transport via ABC system | ATP [cytosol] + N,N-diacetylchitobiose [extracellular space] + Water [cytosol] => ADP [cytosol] + N,N-diacetylchitobiose [cytosol] + proton [cytosol] + hydrogenphosphate [cytosol] | several | - | Photobacterium_phosphoreum_A38_bc82__testmultiplegenomes.RAST.CDS.1964 or (Photobacterium_phosphoreum_A38_bc82__testmultiplegenomes.RAST.CDS.4858 or Photobacterium_phosphoreum_A38_bc82__testmultiplegenomes.RAST.CDS.1959 or Photobacterium_phosphoreum_A38_bc82__testmultiplegenomes.RAST.CDS.3411) or (Photobacterium_phosphoreum_A38_bc82__testmultiplegenomes.RAST.CDS.1961 or Photobacterium_phosphoreum_A38_bc82__testmultiplegenomes.RAST.CDS.3412 or Photobacterium_phosphoreum_A38_bc82__testmultiplegenomes.RAST.CDS.3413 or Photobacterium_phosphoreum_A38_bc82__testmultiplegenomes.RAST.CDS.1960) or Photobacterium_phosphoreum_A38_bc82__testmultiplegenomes.RAST.CDS.1963 or (Photobacterium_phosphoreum_A38_bc82__testmultiplegenomes.RAST.CDS.1962 or Photobacterium_phosphoreum_A38_bc82__testmultiplegenomes.RAST.CDS.3414) | -
Chloride/proton antiport | 2 Chloride [extracellular space] + proton [cytosol] <=> 2 Chloride [cytosol] + proton [extracellular space] | several | - | Photobacterium_phosphoreum_A38_bc82__testmultiplegenomes.RAST.CDS.1951 | -
CO2 Transporter via Diffusion | Carbon dioxide [extracellular space] <=> Carbon dioxide [cytosol] | several | - | - | -
cobalt transport in/out via permease (no H+) | Co2+ [cytosol] <=> Co2+ [extracellular space] | several | - | Photobacterium_phosphoreum_A38_bc82__testmultiplegenomes.RAST.CDS.817 or Photobacterium_phosphoreum_A38_bc82__testmultiplegenomes.RAST.CDS.4590 | -
D-Alanine Transport via Proton Symport | D-alanine [extracellular space] + proton [extracellular space] <=> D-alanine [cytosol] + proton [cytosol] | several | - | Photobacterium_phosphoreum_A38_bc82__testmultiplegenomes.RAST.CDS.988 or Photobacterium_phosphoreum_A38_bc82__testmultiplegenomes.RAST.CDS.1913 or Photobacterium_phosphoreum_A38_bc82__testmultiplegenomes.RAST.CDS.987 | -
deoxycytidine transport in via proton symport reversible | Deoxycytidine [extracellular space] + proton [extracellular space] <=> Deoxycytidine [cytosol] + proton [cytosol] | several | - | Photobacterium_phosphoreum_A38_bc82__testmultiplegenomes.RAST.CDS.357 or Photobacterium_phosphoreum_A38_bc82__testmultiplegenomes.RAST.CDS.3799 or Photobacterium_phosphoreum_A38_bc82__testmultiplegenomes.RAST.CDS.1832 or Photobacterium_phosphoreum_A38_bc82__testmultiplegenomes.RAST.CDS.319 or Photobacterium_phosphoreum_A38_bc82__testmultiplegenomes.RAST.CDS.3101 | -
D-Lactate Transport via Proton Symport | proton [extracellular space] + D-lactate [extracellular space] <=> proton [cytosol] + D-lactate [cytosol] | several | - | - | -
ethanol reversible transport via proton symport | Ethanol [extracellular space] + proton [extracellular space] <=> Ethanol [cytosol] + proton [cytosol] | several | - | - | -
Fucose 1-phosphate transport via phosphate antiport | L-Fucose 1-phosphate [extracellular space] + 2 hydrogenphosphate [cytosol] <=> L-Fucose 1-phosphate [cytosol] + 2 hydrogenphosphate [extracellular space] | several | - | Photobacterium_phosphoreum_A38_bc82__testmultiplegenomes.RAST.CDS.3495 | -
Transport of Iron (Fe2+) | Fe2+ [extracellular space] => Fe2+ [cytosol] | several | - | Photobacterium_phosphoreum_A38_bc82__testmultiplegenomes.RAST.CDS.1368 or Photobacterium_phosphoreum_A38_bc82__testmultiplegenomes.RAST.CDS.1369 or Photobacterium_phosphoreum_A38_bc82__testmultiplegenomes.RAST.CDS.3488 or Photobacterium_phosphoreum_A38_bc82__testmultiplegenomes.RAST.CDS.3487 | -
iron (III) transport via ABC system | ATP [cytosol] + Fe3+ [extracellular space] + Water [cytosol] => ADP [cytosol] + Fe3+ [cytosol] + proton [cytosol] + hydrogenphosphate [cytosol] | several | 3.6.3.30 | - | -
iron (III) dicitrate transport via ABC system | ATP [cytosol] + 2 Citrate [extracellular space] + Fe3+ [extracellular space] + Water [cytosol] => ADP [cytosol] + 2 Citrate [cytosol] + Fe3+ [cytosol] + proton [cytosol] + hydrogenphosphate [cytosol] | several | - | Photobacterium_phosphoreum_A38_bc82__testmultiplegenomes.RAST.CDS.3890 | -
D-fructose transport via PEP:Pyr PTS | D-Fructose [extracellular space] + Phosphoenolpyruvate [cytosol] => D-Fructose 1-phosphate [cytosol] + Pyruvate [cytosol] | several | - | Photobacterium_phosphoreum_A38_bc82__testmultiplegenomes.RAST.CDS.942 or (Photobacterium_phosphoreum_A38_bc82__testmultiplegenomes.RAST.CDS.3454 or Photobacterium_phosphoreum_A38_bc82__testmultiplegenomes.RAST.CDS.1615 or Photobacterium_phosphoreum_A38_bc82__testmultiplegenomes.RAST.CDS.3453) or Photobacterium_phosphoreum_A38_bc82__testmultiplegenomes.RAST.CDS.942 or (Photobacterium_phosphoreum_A38_bc82__testmultiplegenomes.RAST.CDS.940 or Photobacterium_phosphoreum_A38_bc82__testmultiplegenomes.RAST.CDS.939) or (Photobacterium_phosphoreum_A38_bc82__testmultiplegenomes.RAST.CDS.939 or Photobacterium_phosphoreum_A38_bc82__testmultiplegenomes.RAST.CDS.4852 or Photobacterium_phosphoreum_A38_bc82__testmultiplegenomes.RAST.CDS.940) | -
fumarate reversible transport via symport | Fumarate [extracellular space] + proton [extracellular space] <=> Fumarate [cytosol] + proton [cytosol] | several | - | Photobacterium_phosphoreum_A38_bc82__testmultiplegenomes.RAST.CDS.165 or Photobacterium_phosphoreum_A38_bc82__testmultiplegenomes.RAST.CDS.2193 | -
Glucose-6-phosphate transport via phosphate antiport | D-Glucose 6-phosphate [extracellular space] + 2 hydrogenphosphate [cytosol] => D-Glucose 6-phosphate [cytosol] + 2 hydrogenphosphate [extracellular space] | several | - | Photobacterium_phosphoreum_A38_bc82__testmultiplegenomes.RAST.CDS.3495 | -
Galactitol transport via PEP:Pyr PTS | galactitol [extracellular space] + Phosphoenolpyruvate [cytosol] => Galactitol 1-phosphate [cytosol] + Pyruvate [cytosol] | several | - | Photobacterium_phosphoreum_A38_bc82__testmultiplegenomes.RAST.CDS.3453 or Photobacterium_phosphoreum_A38_bc82__testmultiplegenomes.RAST.CDS.3454 or Photobacterium_phosphoreum_A38_bc82__testmultiplegenomes.RAST.CDS.1615 | -
D-galactose transport via ABC system | ATP [cytosol] + D-Galactose [extracellular space] + Water [cytosol] => ADP [cytosol] + D-Galactose [cytosol] + proton [cytosol] + hydrogenphosphate [cytosol] | several | 3.6.3.17 | Photobacterium_phosphoreum_A38_bc82__testmultiplegenomes.RAST.CDS.4336 or Photobacterium_phosphoreum_A38_bc82__testmultiplegenomes.RAST.CDS.4335 or Photobacterium_phosphoreum_A38_bc82__testmultiplegenomes.RAST.CDS.4334 | -
D-Galactose Transport via Proton Symport | D-Galactose [extracellular space] + 2 proton [extracellular space] <=> D-Galactose [cytosol] + 2 proton [cytosol] | several | - | Photobacterium_phosphoreum_A38_bc82__testmultiplegenomes.RAST.CDS.4581 or (Photobacterium_phosphoreum_A38_bc82__testmultiplegenomes.RAST.CDS.3560 or Photobacterium_phosphoreum_A38_bc82__testmultiplegenomes.RAST.CDS.3559) | -
D-glucosamine transport via PEP:Pyr PTS | D-Glucosamine [extracellular space] + Phosphoenolpyruvate [cytosol] => D-Glucosamine 6-phosphate [cytosol] + Pyruvate [cytosol] | several | - | Photobacterium_phosphoreum_A38_bc82__testmultiplegenomes.RAST.CDS.3454 or Photobacterium_phosphoreum_A38_bc82__testmultiplegenomes.RAST.CDS.1615 or Photobacterium_phosphoreum_A38_bc82__testmultiplegenomes.RAST.CDS.3453 | -
Glycoaldehydye reversible transport | glycolaldehyde [extracellular space] <=> glycolaldehyde [cytosol] | several | - | - | -
D-glucose transport via PEP:Pyr PTS | D-glucose [extracellular space] + Phosphoenolpyruvate [cytosol] => D-Glucose 6-phosphate [cytosol] + Pyruvate [cytosol] | several | - | (Photobacterium_phosphoreum_A38_bc82__testmultiplegenomes.RAST.CDS.1615 or Photobacterium_phosphoreum_A38_bc82__testmultiplegenomes.RAST.CDS.3454 or Photobacterium_phosphoreum_A38_bc82__testmultiplegenomes.RAST.CDS.3453) or (Photobacterium_phosphoreum_A38_bc82__testmultiplegenomes.RAST.CDS.2213 or Photobacterium_phosphoreum_A38_bc82__testmultiplegenomes.RAST.CDS.4076 or Photobacterium_phosphoreum_A38_bc82__testmultiplegenomes.RAST.CDS.2211 or Photobacterium_phosphoreum_A38_bc82__testmultiplegenomes.RAST.CDS.2212 or Photobacterium_phosphoreum_A38_bc82__testmultiplegenomes.RAST.CDS.197) or Photobacterium_phosphoreum_A38_bc82__testmultiplegenomes.RAST.CDS.1616 or Photobacterium_phosphoreum_A38_bc82__testmultiplegenomes.RAST.CDS.4034 or Photobacterium_phosphoreum_A38_bc82__testmultiplegenomes.RAST.CDS.1614 or (Photobacterium_phosphoreum_A38_bc82__testmultiplegenomes.RAST.CDS.197 or Photobacterium_phosphoreum_A38_bc82__testmultiplegenomes.RAST.CDS.2212 or Photobacterium_phosphoreum_A38_bc82__testmultiplegenomes.RAST.CDS.2211 or Photobacterium_phosphoreum_A38_bc82__testmultiplegenomes.RAST.CDS.4076 or Photobacterium_phosphoreum_A38_bc82__testmultiplegenomes.RAST.CDS.2213) | -
D-glucose transport in via proton symport | D-glucose [extracellular space] + proton [extracellular space] => D-glucose [cytosol] + proton [cytosol] | several | - | Photobacterium_phosphoreum_A38_bc82__testmultiplegenomes.RAST.CDS.3560 or Photobacterium_phosphoreum_A38_bc82__testmultiplegenomes.RAST.CDS.3559 | -
4-aminobutyrate/glutamate antiport | 4-Aminobutanoate [cytosol] + L-glutamate [extracellular space] <=> 4-Aminobutanoate [extracellular space] + L-glutamate [cytosol] | several | - | Photobacterium_phosphoreum_A38_bc82__testmultiplegenomes.RAST.CDS.3960 or Photobacterium_phosphoreum_A38_bc82__testmultiplegenomes.RAST.CDS.3057 or Photobacterium_phosphoreum_A38_bc82__testmultiplegenomes.RAST.CDS.3959 or Photobacterium_phosphoreum_A38_bc82__testmultiplegenomes.RAST.CDS.3058 | -
L-glutamate transport via proton symport, reversible | L-glutamate [extracellular space] + proton [extracellular space] <=> L-glutamate [cytosol] + proton [cytosol] | several | - | Photobacterium_phosphoreum_A38_bc82__testmultiplegenomes.RAST.CDS.347 or Photobacterium_phosphoreum_A38_bc82__testmultiplegenomes.RAST.CDS.1262 | -
Glycine betaine transport via ABC system | ATP [cytosol] + glycine betaine [extracellular space] + Water [cytosol] => ADP [cytosol] + glycine betaine [cytosol] + proton [cytosol] + hydrogenphosphate [cytosol] | several | - | Photobacterium_phosphoreum_A38_bc82__testmultiplegenomes.RAST.CDS.3742 or Photobacterium_phosphoreum_A38_bc82__testmultiplegenomes.RAST.CDS.3744 or Photobacterium_phosphoreum_A38_bc82__testmultiplegenomes.RAST.CDS.3743 | -
Glycine betaine transport via proton symport, reversible | glycine betaine [extracellular space] + proton [extracellular space] <=> glycine betaine [cytosol] + proton [cytosol] | several | - | Photobacterium_phosphoreum_A38_bc82__testmultiplegenomes.RAST.CDS.561 or Photobacterium_phosphoreum_A38_bc82__testmultiplegenomes.RAST.CDS.3683 or Photobacterium_phosphoreum_A38_bc82__testmultiplegenomes.RAST.CDS.3681 or Photobacterium_phosphoreum_A38_bc82__testmultiplegenomes.RAST.CDS.3427 or Photobacterium_phosphoreum_A38_bc82__testmultiplegenomes.RAST.CDS.4765 or Photobacterium_phosphoreum_A38_bc82__testmultiplegenomes.RAST.CDS.3682 | -
glycerol-3-phosphate transport in via proton symport irreversible | Glycerol 3-phosphate [extracellular space] + proton [extracellular space] => Glycerol 3-phosphate [cytosol] + proton [cytosol] | several | - | Photobacterium_phosphoreum_A38_bc82__testmultiplegenomes.RAST.CDS.2549 | -
Gly-Cys ABC transporter | ATP [cytosol] + Gly-Cys [extracellular space] + Water [cytosol] => ADP [cytosol] + Gly-Cys [cytosol] + proton [cytosol] + hydrogenphosphate [cytosol] | several | - | Photobacterium_phosphoreum_A38_bc82__testmultiplegenomes.RAST.CDS.112 or Photobacterium_phosphoreum_A38_bc82__testmultiplegenomes.RAST.CDS.113 | -
Glycerol Transport via Channel | Glycerol [cytosol] <=> Glycerol [extracellular space] | several | - | Photobacterium_phosphoreum_A38_bc82__testmultiplegenomes.RAST.CDS.1279 or Photobacterium_phosphoreum_A38_bc82__testmultiplegenomes.RAST.CDS.2649 | -
H2O Transport via Diffusion | Water [extracellular space] <=> Water [cytosol] | several | - | Photobacterium_phosphoreum_A38_bc82__testmultiplegenomes.RAST.CDS.266 or Photobacterium_phosphoreum_A38_bc82__testmultiplegenomes.RAST.CDS.267 | -
Hexadecanoate transport via proton symport | proton [extracellular space] + Hexadecanoate (n-C16:0) [extracellular space] => proton [cytosol] + Hexadecanoate (n-C16:0) [cytosol] | several | - | Photobacterium_phosphoreum_A38_bc82__testmultiplegenomes.RAST.CDS.1506 or Photobacterium_phosphoreum_A38_bc82__testmultiplegenomes.RAST.CDS.513 or Photobacterium_phosphoreum_A38_bc82__testmultiplegenomes.RAST.CDS.1507 or Photobacterium_phosphoreum_A38_bc82__testmultiplegenomes.RAST.CDS.512 or Photobacterium_phosphoreum_A38_bc82__testmultiplegenomes.RAST.CDS.80 | -
Heme transport via ABC system | ATP [cytosol] + Water [cytosol] + Protoheme [extracellular space] => ADP [cytosol] + proton [cytosol] + Protoheme [cytosol] + hydrogenphosphate [cytosol] | several | 3.6.3.41 | Photobacterium_phosphoreum_A38_bc82__testmultiplegenomes.RAST.CDS.1517 or Photobacterium_phosphoreum_A38_bc82__testmultiplegenomes.RAST.CDS.1516 or (Photobacterium_phosphoreum_A38_bc82__testmultiplegenomes.RAST.CDS.1518 or Photobacterium_phosphoreum_A38_bc82__testmultiplegenomes.RAST.CDS.1519 or Photobacterium_phosphoreum_A38_bc82__testmultiplegenomes.RAST.CDS.1520) or Photobacterium_phosphoreum_A38_bc82__testmultiplegenomes.RAST.CDS.1515 | -
Mercury (Hg+2) ABC transporter | ATP [cytosol] + Water [cytosol] + Hg2+ [cytosol] => ADP [cytosol] + proton [cytosol] + Hg2+ [extracellular space] + hydrogenphosphate [cytosol] | several | - | Photobacterium_phosphoreum_A38_bc82__testmultiplegenomes.RAST.CDS.216 or Photobacterium_phosphoreum_A38_bc82__testmultiplegenomes.RAST.CDS.3227 or Photobacterium_phosphoreum_A38_bc82__testmultiplegenomes.RAST.CDS.3228 or Photobacterium_phosphoreum_A38_bc82__testmultiplegenomes.RAST.CDS.3226 | -
Hypoxanthine Transport | Hypoxanthine [extracellular space] <=> Hypoxanthine [cytosol] | several | - | Photobacterium_phosphoreum_A38_bc82__testmultiplegenomes.RAST.CDS.4843 | -
L-isoleucine reversible transport via proton symport | proton [extracellular space] + L-isoleucine [extracellular space] <=> proton [cytosol] + L-isoleucine [cytosol] | several | - | Photobacterium_phosphoreum_A38_bc82__testmultiplegenomes.RAST.CDS.2224 | -
L-leucine reversible transport via proton symport | proton [extracellular space] + L-leucine [extracellular space] <=> proton [cytosol] + L-leucine [cytosol] | several | - | Photobacterium_phosphoreum_A38_bc82__testmultiplegenomes.RAST.CDS.2224 | -
L-Lactate Reversible Transport via Proton Symport | proton [extracellular space] + L-lactate [extracellular space] <=> proton [cytosol] + L-lactate [cytosol] | several | - | Photobacterium_phosphoreum_A38_bc82__testmultiplegenomes.RAST.CDS.1086 | -
na1[c]/malate symporter | L-malate [extracellular space] + Sodium [extracellular space] <=> L-malate [cytosol] + Sodium [cytosol] | several | - | Photobacterium_phosphoreum_A38_bc82__testmultiplegenomes.RAST.CDS.4339 | -
L-malate reversible transport via proton symport | proton [extracellular space] + L-malate [extracellular space] <=> proton [cytosol] + L-malate [cytosol] | several | - | Photobacterium_phosphoreum_A38_bc82__testmultiplegenomes.RAST.CDS.165 or Photobacterium_phosphoreum_A38_bc82__testmultiplegenomes.RAST.CDS.4339 or Photobacterium_phosphoreum_A38_bc82__testmultiplegenomes.RAST.CDS.2193 | -
maltohexaose transport via ABC system | ATP [cytosol] + Water [cytosol] + Maltohexaose [extracellular space] => ADP [cytosol] + proton [cytosol] + Maltohexaose [cytosol] + hydrogenphosphate [cytosol] | several | - | Photobacterium_phosphoreum_A38_bc82__testmultiplegenomes.RAST.CDS.327 | -
Maltotriose transport via ABC system | ATP [cytosol] + Water [cytosol] + maltotriose [extracellular space] => ADP [cytosol] + proton [cytosol] + maltotriose [cytosol] + hydrogenphosphate [cytosol] | several | 3.6.3 | Photobacterium_phosphoreum_A38_bc82__testmultiplegenomes.RAST.CDS.327 | -
maltose transport via ABC system | ATP [cytosol] + Water [cytosol] + Maltose [extracellular space] => ADP [cytosol] + proton [cytosol] + Maltose [cytosol] + hydrogenphosphate [cytosol] | several | 3.6.3.19 | Photobacterium_phosphoreum_A38_bc82__testmultiplegenomes.RAST.CDS.327 | -
maltose transport via PEP:Pyr PTS | Maltose [extracellular space] + Phosphoenolpyruvate [cytosol] => Maltose 6-phosphate [cytosol] + Pyruvate [cytosol] | several | - | (Photobacterium_phosphoreum_A38_bc82__testmultiplegenomes.RAST.CDS.1615 or Photobacterium_phosphoreum_A38_bc82__testmultiplegenomes.RAST.CDS.3454 or Photobacterium_phosphoreum_A38_bc82__testmultiplegenomes.RAST.CDS.3453) or (Photobacterium_phosphoreum_A38_bc82__testmultiplegenomes.RAST.CDS.4076 or Photobacterium_phosphoreum_A38_bc82__testmultiplegenomes.RAST.CDS.2213 or Photobacterium_phosphoreum_A38_bc82__testmultiplegenomes.RAST.CDS.2211 or Photobacterium_phosphoreum_A38_bc82__testmultiplegenomes.RAST.CDS.2212 or Photobacterium_phosphoreum_A38_bc82__testmultiplegenomes.RAST.CDS.197) or (Photobacterium_phosphoreum_A38_bc82__testmultiplegenomes.RAST.CDS.2212 or Photobacterium_phosphoreum_A38_bc82__testmultiplegenomes.RAST.CDS.197 or Photobacterium_phosphoreum_A38_bc82__testmultiplegenomes.RAST.CDS.2213 or Photobacterium_phosphoreum_A38_bc82__testmultiplegenomes.RAST.CDS.4076 or Photobacterium_phosphoreum_A38_bc82__testmultiplegenomes.RAST.CDS.2211) | -
Mannose-6-phosphate transport via phosphate antiport | D-Mannose 6-phosphate [extracellular space] + 2 hydrogenphosphate [cytosol] => D-Mannose 6-phosphate [cytosol] + 2 hydrogenphosphate [extracellular space] | several | - | Photobacterium_phosphoreum_A38_bc82__testmultiplegenomes.RAST.CDS.3495 | -

Subsystem: Transport, extracellular